A KEGG organism pathway
Organism: Clavelina lepadiformis (light-bulb sea squirt) (Eukaryotes > Animals > other Chordates > Tunicates)
Derived from the reference map by orthology, which does not show that the pathway is active here.
Only part of this genome's gene assignments is listed here.

[Reaction sequence 1]
Step 1: Pyruvate + Thiamin diphosphate => 2-(alpha-Hydroxyethyl)thiamine diphosphate. Pyruvate + Thiamin diphosphate <=> 2-(alpha-Hydroxyethyl)thiamine diphosphate + CO2 (R00014, EC 1.2.4.1). Catalysed by pyruvate dehydrogenase E1 component subunit alpha: 143465012; pyruvate dehydrogenase E1 component subunit beta: 143459269.
Step 2: 2-(alpha-Hydroxyethyl)thiamine diphosphate + Enzyme N6-(lipoyl)lysine <=> [Dihydrolipoyllysine-residue acetyltransferase] S-acetyldihydrolipoyllysine + Thiamin diphosphate (R03270, EC 1.2.4.1). Catalysed by pyruvate dehydrogenase E1 component subunit alpha: 143465012; pyruvate dehydrogenase E1 component subunit beta: 143459269.
Step 3: [Dihydrolipoyllysine-residue acetyltransferase] S-acetyldihydrolipoyllysine => Acetyl-CoA + Enzyme N6-(dihydrolipoyl)lysine. Acetyl-CoA + Enzyme N6-(dihydrolipoyl)lysine <=> CoA + [Dihydrolipoyllysine-residue acetyltransferase] S-acetyldihydrolipoyllysine (R02569, EC 2.3.1.12). Catalysed by pyruvate dehydrogenase E2 component (dihydrolipoyllysine-residue acetyltransferase): 143446772.
* Alternative to steps 1-3: Pyruvate => Acetyl-CoA. Pyruvate + CoA + NAD+ <=> Acetyl-CoA + CO2 + NADH + H+ (R00209, EC 1.2.1.104). Catalysed by pyruvate dehydrogenase E1 component subunit alpha: 143465012; pyruvate dehydrogenase E1 component subunit beta: 143459269; dihydrolipoyl dehydrogenase: 143450721; pyruvate dehydrogenase E2 component (dihydrolipoyllysine-residue acetyltransferase): 143446772.
Step 4: Enzyme N6-(dihydrolipoyl)lysine <=> Enzyme N6-(lipoyl)lysine. Enzyme N6-(dihydrolipoyl)lysine + NAD+ <=> Enzyme N6-(lipoyl)lysine + NADH + H+ (R07618, EC 1.8.1.4). Catalysed by dihydrolipoyl dehydrogenase: 143450721.

[Reaction sequence 2]
Step 1: Octanoyl-[acp] => [Glycine cleavage system H]-N6-octanoyl-L-lysine. Octanoyl-[acp] + Glycine cleavage system H <=> [Glycine cleavage system H]-N6-octanoyl-L-lysine + Acyl-carrier protein (R12428, EC 2.3.1.181). Catalysed by lipoyl(octanoyl) transferase 2: 143458823.
Step 2: [Glycine cleavage system H]-N6-octanoyl-L-lysine => Dihydrolipoylprotein. [Glycine cleavage system H]-N6-octanoyl-L-lysine + [Fe-S] cluster scaffold protein carrying a [4Fe-4S]2+ cluster + 2 S-Adenosyl-L-methionine + 2 Reduced [2Fe-2S] ferredoxin + 8 H+ <=> Dihydrolipoylprotein + [Fe-S] cluster scaffold protein + 2 Hydrogen sulfide + 4 Fe2+ + 2 L-Methionine + 2 5'-Deoxyadenosine + 2 Oxidized [2Fe-2S] ferredoxin (R12424, EC 2.8.1.8). Catalysed by lipoyl synthase: 143468354.
Step 3: Dihydrolipoylprotein => Enzyme N6-(dihydrolipoyl)lysine. Dihydrolipoylprotein + Lipoyl-carrier protein E2 <=> Glycine cleavage system H + Enzyme N6-(dihydrolipoyl)lysine (R12432, EC 2.3.1.204). Catalysed by lipoyltransferase 1: 143462609.

[Reaction sequence 3]
Step 1: Octanoyl-[acp] => [Lipoyl-carrier protein E2]-N6-octanoyl-L-lysine. Octanoyl-[acp] + Lipoyl-carrier protein E2 <=> [Lipoyl-carrier protein E2]-N6-octanoyl-L-lysine + Acyl-carrier protein (R12427, EC 2.3.1.181). Catalysed by lipoyltransferase 1: 143462609.
Step 2: [Lipoyl-carrier protein E2]-N6-octanoyl-L-lysine => Enzyme N6-(dihydrolipoyl)lysine. [Lipoyl-carrier protein E2]-N6-octanoyl-L-lysine + [Fe-S] cluster scaffold protein carrying a [4Fe-4S]2+ cluster + 2 S-Adenosyl-L-methionine + 2 Reduced [2Fe-2S] ferredoxin + 8 H+ <=> Enzyme N6-(dihydrolipoyl)lysine + [Fe-S] cluster scaffold protein + 2 Hydrogen sulfide + 4 Fe2+ + 2 L-Methionine + 2 5'-Deoxyadenosine + 2 Oxidized [2Fe-2S] ferredoxin (R12423, EC 2.8.1.8). Catalysed by lipoyl synthase: 143468354.
Step 3: From the substrate of step 1: Octanoyl-[acp] => [Glycine cleavage system H]-N6-octanoyl-L-lysine. Reaction R12428 (143458823), as in step 1 of reaction sequence 2.
Step 4: [Glycine cleavage system H]-N6-octanoyl-L-lysine => Dihydrolipoylprotein. Reaction R12424 (143468354), as in step 2 of reaction sequence 2.

[Reaction sequence 4 (genes listed for only part of it)]
Step 1: Glycine + Lipoylprotein => [Protein]-S8-aminomethyldihydrolipoyllysine + CO2. Reaction R03425.
Step 2: [Protein]-S8-aminomethyldihydrolipoyllysine + Tetrahydrofolate <=> Dihydrolipoylprotein + 5,10-Methylenetetrahydrofolate + Ammonia (R04125, EC 2.1.2.10). Catalysed by glycine cleavage system T protein (aminomethyltransferase): 143459110.
Step 3: Dihydrolipoylprotein <=> Lipoylprotein. Dihydrolipoylprotein + NAD+ <=> Lipoylprotein + NADH + H+ (R03815, EC 1.8.1.4). Catalysed by dihydrolipoyl dehydrogenase: 143450721.
Step 4: From the substrate of step 2: Glycine + Tetrahydrofolate => Ammonia + 5,10-Methylenetetrahydrofolate. Glycine + Tetrahydrofolate + NAD+ <=> 5,10-Methylenetetrahydrofolate + Ammonia + CO2 + NADH + H+ (R01221, EC 1.4.1.27). Catalysed by dihydrolipoyl dehydrogenase: 143450721; glycine cleavage system T protein (aminomethyltransferase): 143459110; glycine cleavage system H protein: 143452284.

[Further reactions]
* Links Enzyme N6-(dihydrolipoyl)lysine + 2-Methylpropanoyl-CoA and [Dihydrolipoyllysine-residue (2-methylpropanoyl)transferase] S-(2-methylpropanoyl)dihydrolipoyllysine. 2-Methylpropanoyl-CoA + Enzyme N6-(dihydrolipoyl)lysine <=> CoA + [Dihydrolipoyllysine-residue (2-methylpropanoyl)transferase] S-(2-methylpropanoyl)dihydrolipoyllysine (R02662, EC 2.3.1.168). Catalysed by 2-oxoisovalerate dehydrogenase E2 component (dihydrolipoyl transacylase): 143465059.
* Links Enzyme N6-(dihydrolipoyl)lysine + (S)-2-Methylbutanoyl-CoA and [Dihydrolipoyllysine-residue (2-methylpropanoyl)transferase] S-(2-methylbutanoyl)dihydrolipoyllysine. (S)-2-Methylbutanoyl-CoA + Enzyme N6-(dihydrolipoyl)lysine <=> CoA + [Dihydrolipoyllysine-residue (2-methylpropanoyl)transferase] S-(2-methylbutanoyl)dihydrolipoyllysine (R03174, EC 2.3.1.168). Catalysed by 2-oxoisovalerate dehydrogenase E2 component (dihydrolipoyl transacylase): 143465059.
* Links Enzyme N6-(dihydrolipoyl)lysine + 3-Methylbutanoyl-CoA and [Dihydrolipoyllysine-residue (2-methylpropanoyl)transferase] S-(3-methylbutanoyl)dihydrolipoyllysine. 3-Methylbutanoyl-CoA + Enzyme N6-(dihydrolipoyl)lysine <=> CoA + [Dihydrolipoyllysine-residue (2-methylpropanoyl)transferase] S-(3-methylbutanoyl)dihydrolipoyllysine (R04097, EC 2.3.1.168). Catalysed by 2-oxoisovalerate dehydrogenase E2 component (dihydrolipoyl transacylase): 143465059.
* 2-Oxoglutarate + Thiamin diphosphate => 3-Carboxy-1-hydroxypropyl-ThPP. 2-Oxoglutarate + Thiamin diphosphate <=> 3-Carboxy-1-hydroxypropyl-ThPP + CO2 (R00621, EC 1.2.4.2). Catalysed by 2-oxoglutarate dehydrogenase E1 component: 143470960.
* 3-Carboxy-1-hydroxypropyl-ThPP + Enzyme N6-(lipoyl)lysine <=> [Dihydrolipoyllysine-residue succinyltransferase] S-succinyldihydrolipoyllysine + Thiamin diphosphate (R03316, EC 1.2.4.2). Catalysed by 2-oxoglutarate dehydrogenase E1 component: 143470960.
* Links Thiamin diphosphate + 3-Methyl-2-oxobutanoic acid and 2-Methyl-1-hydroxypropyl-ThPP. 3-Methyl-2-oxobutanoic acid + Thiamin diphosphate <=> 2-Methyl-1-hydroxypropyl-ThPP + CO2 (R07599, EC 1.2.4.4). Catalysed by 2-oxoisovalerate dehydrogenase E1 component subunit alpha: 143446094; 2-oxoisovalerate dehydrogenase E1 component subunit beta: 143464856.
* Links 2-Methyl-1-hydroxypropyl-ThPP + Enzyme N6-(lipoyl)lysine and Thiamin diphosphate + [Dihydrolipoyllysine-residue (2-methylpropanoyl)transferase] S-(2-methylpropanoyl)dihydrolipoyllysine. 2-Methyl-1-hydroxypropyl-ThPP + Enzyme N6-(lipoyl)lysine <=> [Dihydrolipoyllysine-residue (2-methylpropanoyl)transferase] S-(2-methylpropanoyl)dihydrolipoyllysine + Thiamin diphosphate (R07600, EC 1.2.4.4). Catalysed by 2-oxoisovalerate dehydrogenase E1 component subunit alpha: 143446094; 2-oxoisovalerate dehydrogenase E1 component subunit beta: 143464856.
* Links Thiamin diphosphate + 4-Methyl-2-oxopentanoate and 3-Methyl-1-hydroxybutyl-ThPP. 4-Methyl-2-oxopentanoate + Thiamin diphosphate <=> 3-Methyl-1-hydroxybutyl-ThPP + CO2 (R07601, EC 1.2.4.4). Catalysed by 2-oxoisovalerate dehydrogenase E1 component subunit alpha: 143446094; 2-oxoisovalerate dehydrogenase E1 component subunit beta: 143464856.
* Links 3-Methyl-1-hydroxybutyl-ThPP + Enzyme N6-(lipoyl)lysine and Thiamin diphosphate + [Dihydrolipoyllysine-residue (2-methylpropanoyl)transferase] S-(3-methylbutanoyl)dihydrolipoyllysine. 3-Methyl-1-hydroxybutyl-ThPP + Enzyme N6-(lipoyl)lysine <=> [Dihydrolipoyllysine-residue (2-methylpropanoyl)transferase] S-(3-methylbutanoyl)dihydrolipoyllysine + Thiamin diphosphate (R07602, EC 1.2.4.4). Catalysed by 2-oxoisovalerate dehydrogenase E1 component subunit alpha: 143446094; 2-oxoisovalerate dehydrogenase E1 component subunit beta: 143464856.
* Links Thiamin diphosphate + (S)-3-Methyl-2-oxopentanoic acid and 2-Methyl-1-hydroxybutyl-ThPP. (S)-3-Methyl-2-oxopentanoic acid + Thiamin diphosphate <=> 2-Methyl-1-hydroxybutyl-ThPP + CO2 (R07603, EC 1.2.4.4). Catalysed by 2-oxoisovalerate dehydrogenase E1 component subunit alpha: 143446094; 2-oxoisovalerate dehydrogenase E1 component subunit beta: 143464856.
* Links 2-Methyl-1-hydroxybutyl-ThPP + Enzyme N6-(lipoyl)lysine and Thiamin diphosphate + [Dihydrolipoyllysine-residue (2-methylpropanoyl)transferase] S-(2-methylbutanoyl)dihydrolipoyllysine. 2-Methyl-1-hydroxybutyl-ThPP + Enzyme N6-(lipoyl)lysine <=> [Dihydrolipoyllysine-residue (2-methylpropanoyl)transferase] S-(2-methylbutanoyl)dihydrolipoyllysine + Thiamin diphosphate (R07604, EC 1.2.4.4). Catalysed by 2-oxoisovalerate dehydrogenase E1 component subunit alpha: 143446094; 2-oxoisovalerate dehydrogenase E1 component subunit beta: 143464856.
* Thiamin diphosphate + 2-Oxoadipate => 4-Carboxy-1-hydroxybutyryl-ThPP. 2-Oxoadipate + Thiamin diphosphate <=> 4-Carboxy-1-hydroxybutyryl-ThPP + CO2 (R13166, EC 1.2.4.-). Catalysed by 2-oxoadipate dehydrogenase E1 component: 143468379.
* 4-Carboxy-1-hydroxybutyryl-ThPP + Enzyme N6-(lipoyl)lysine <=> [Dihydrolipoyllysine-residue succinyltransferase] S-glutaryldihydrolipoyllysine + Thiamin diphosphate (R13167, EC 1.2.4.-). Catalysed by 2-oxoadipate dehydrogenase E1 component: 143468379.
* [Dihydrolipoyllysine-residue succinyltransferase] S-glutaryldihydrolipoyllysine => Enzyme N6-(dihydrolipoyl)lysine + Glutaryl-CoA. Glutaryl-CoA + Enzyme N6-(dihydrolipoyl)lysine <=> CoA + [Dihydrolipoyllysine-residue succinyltransferase] S-glutaryldihydrolipoyllysine (R02571, EC 2.3.1.61). Catalysed by 2-oxoglutarate dehydrogenase E2 component (dihydrolipoamide succinyltransferase): 143468411.
* [Dihydrolipoyllysine-residue succinyltransferase] S-succinyldihydrolipoyllysine => Succinyl-CoA + Enzyme N6-(dihydrolipoyl)lysine. Succinyl-CoA + Enzyme N6-(dihydrolipoyl)lysine <=> CoA + [Dihydrolipoyllysine-residue succinyltransferase] S-succinyldihydrolipoyllysine (R02570, EC 2.3.1.61). Catalysed by 2-oxoglutarate dehydrogenase E2 component (dihydrolipoamide succinyltransferase): 143468411.
* Lipoyl-AMP => Enzyme N6-(lipoyl)lysine. Lipoyl-AMP + Lipoyl-carrier protein E2 <=> Enzyme N6-(lipoyl)lysine + AMP (R12450). Catalysed by lipoyltransferase 1: 143462609.

The pathway described above: Lipoic acid metabolism - Clavelina lepadiformis (light-bulb sea squirt)
KEGG pathway clep00785
Class: Metabolism > Metabolism of cofactors and vitamins

[Modules complete in this genome]
* Pyruvate oxidation, pyruvate => acetyl-CoA (M00307)
* Lipoic acid biosynthesis, eukaryotes, octanoyl-ACP => dihydrolipoyl-H (M00882)
* Lipoic acid biosynthesis, animals and bacteria, octanoyl-ACP => dihydrolipoyl-H => dihydrolipoyl-E2 (M00883)
